Organism: Homo sapiens
Evidence: text mining, prediction, high-throughput screens or automatic expansion of pathway diagrams; not curated as such by hand

Text-mined or predicted regulation:
- Transcription factors without a cited paper, each regulates transcription of [this gene product]: CEBPA, EGR1, FOS, FOXA1, GATA2, GATA3, STAT1, TFAP2C [PAZAR, DoRothEA confidence D]; STAT2 [ReMap, DoRothEA confidence D]

Target: MRAP2
Identifier: Q96G30
Protein name: Melanocortin-2 receptor accessory protein 2